A KEGG organism pathway
Organism: Catenulispora acidiphila (Prokaryotes > Bacteria > Actinomycetota > Catenulispora)
The steps and any description are KEGG's general ones. This genome's genes are matched to them by orthology.

[Reaction sequence 1]
Step 1: L-Glutamate => L-Glutamyl 5-phosphate. ATP + L-Glutamate <=> ADP + L-Glutamyl 5-phosphate (R00239, EC 2.7.2.11). Catalysed by glutamate 5-kinase: Caci_7269.
Step 2: L-Glutamyl 5-phosphate => L-Glutamate 5-semialdehyde. L-Glutamate 5-semialdehyde + Orthophosphate + NADP+ <=> L-Glutamyl 5-phosphate + NADPH + H+ (R03313, EC 1.2.1.41). Catalysed by glutamate-5-semialdehyde dehydrogenase: Caci_7264.
Step 3: L-Glutamate 5-semialdehyde <=> (S)-1-Pyrroline-5-carboxylate. L-Glutamate 5-semialdehyde <=> (S)-1-Pyrroline-5-carboxylate + H2O (R03314). Non-enzymatic.
Step 4: (S)-1-Pyrroline-5-carboxylate <=> L-Proline. L-Proline + NADP+ <=> (S)-1-Pyrroline-5-carboxylate + NADPH + H+ (R01251, EC 1.5.1.2). Catalysed by pyrroline-5-carboxylate reductase: Caci_8353.

[Reaction sequence 2 (genes listed for only part of it)]
Step 1: L-Ornithine <=> L-Glutamate 5-semialdehyde. L-Ornithine + 2-Oxoglutarate <=> L-Glutamate 5-semialdehyde + L-Glutamate (R00667, EC 2.6.1.13). Catalysed by ornithine--oxo-acid transaminase: Caci_7971.
Step 2: L-Glutamate 5-semialdehyde <=> (S)-1-Pyrroline-5-carboxylate. L-Glutamate 5-semialdehyde <=> (S)-1-Pyrroline-5-carboxylate + H2O (R03314). Non-enzymatic.
Step 3: (S)-1-Pyrroline-5-carboxylate <=> L-Proline. L-Proline + NAD+ <=> (S)-1-Pyrroline-5-carboxylate + NADH + H+ (R01248, EC 1.5.1.2). Catalysed by pyrroline-5-carboxylate reductase: Caci_8353. Alternatively: Reaction R01251 (Caci_8353), as in step 4 of reaction sequence 1.
Step 4: L-Proline => (S)-1-Pyrroline-5-carboxylate. Reaction R01253. No gene is listed for this step.

[Reaction sequence 3 (genes listed for only part of it)]
Step 1: L-Arginine => L-Ornithine. L-Arginine + H2O <=> L-Ornithine + Urea (R00551, EC 3.5.3.1). Catalysed by arginase: Caci_8299. Alternatively: L-Arginine + 2 H2O <=> L-Ornithine + CO2 + 2 Ammonia (R13308, EC 3.5.3.27). Catalysed by arginine dihydrolase: Caci_7970.
Step 2: L-Ornithine => Putrescine. Reaction R00670. No gene is listed for this step.

[Further reactions]
* N4-Acetylaminobutanal => 4-Acetamidobutanoate. N4-Acetylaminobutanal + NAD+ + H2O <=> 4-Acetamidobutanoate + NADH + H+ (R05050, EC 1.2.1.3). Catalysed by aldehyde dehydrogenase (NAD+): Caci_0798, Caci_2132, Caci_7300.
* N(omega)-Hydroxyarginine => Nitric oxide. 2 N(omega)-Hydroxyarginine + Reduced flavodoxin + 2 Oxygen <=> 2 L-Citrulline + 2 Nitric oxide + Oxidized flavodoxin + 2 H2O (R11713, EC 1.14.14.47). Catalysed by nitric-oxide synthase, bacterial: Caci_1733.
* 4-Guanidinobutanamide => 4-Guanidinobutanoate. 4-Guanidinobutanamide + H2O <=> 4-Guanidinobutanoate + Ammonia (R03180, EC 3.5.1.4). Catalysed by amidase: Caci_1505.
* L-Arginine => N(omega)-Hydroxyarginine. 2 L-Arginine + 2 Reduced flavodoxin + 2 Oxygen <=> 2 N(omega)-Hydroxyarginine + 2 Oxidized flavodoxin + 2 H2O (R11712, EC 1.14.14.47). Catalysed by nitric-oxide synthase, bacterial: Caci_1733.
* 4-Aminobutyraldehyde => 4-Aminobutanoate. 4-Aminobutyraldehyde + NADP+ + H2O <=> 4-Aminobutanoate + NADPH + H+ (R01986, EC 1.2.1.3). Catalysed by aldehyde dehydrogenase (NAD+): Caci_0798, Caci_2132, Caci_7300.
* 4-Aminobutyraldehyde => 4-Aminobutanoate. 4-Aminobutyraldehyde + NAD+ + H2O <=> 4-Aminobutanoate + NADH + H+ (R02549, EC 1.2.1.3). Catalysed by aldehyde dehydrogenase (NAD+): Caci_0798, Caci_2132, Caci_7300.
* Putrescine => N-Acetylputrescine. Acetyl-CoA + Putrescine <=> CoA + N-Acetylputrescine (R01154, EC 2.3.1.57). Catalysed by diamine N-acetyltransferase: Caci_7897.
* N-Methylhydantoin <=> N-Carbamoylsarcosine. ATP + N-Methylhydantoin + 2 H2O <=> ADP + Orthophosphate + N-Carbamoylsarcosine (R03187, EC 3.5.2.14). Catalysed by N-methylhydantoinase A: Caci_1876; N-methylhydantoinase B: Caci_1877.
* L-1-Pyrroline-3-hydroxy-5-carboxylate => Hydroxyproline. Hydroxyproline + NAD+ <=> L-1-Pyrroline-3-hydroxy-5-carboxylate + NADH + H+ (R03291, EC 1.5.1.2). Catalysed by pyrroline-5-carboxylate reductase: Caci_8353.
* L-1-Pyrroline-3-hydroxy-5-carboxylate => Hydroxyproline. Hydroxyproline + NADP+ <=> L-1-Pyrroline-3-hydroxy-5-carboxylate + NADPH + H+ (R03293, EC 1.5.1.2). Catalysed by pyrroline-5-carboxylate reductase: Caci_8353.
* L-erythro-4-Hydroxyglutamate => (4R)-4-Hydroxy-2-oxoglutarate. L-erythro-4-Hydroxyglutamate + 2-Oxoglutarate <=> (4R)-4-Hydroxy-2-oxoglutarate + L-Glutamate (R05052, EC 2.6.1.1). Catalysed by aspartate aminotransferase: Caci_0907.
* L-Proline <=> D-Proline (R01255, EC 5.1.1.4). Catalysed by proline racemase: Caci_5915.

[Other genes on the map]
* Caci_8153: guanidinobutyrase / D-arginase [K25365; EC 3.5.3.7, 3.5.3.10]

The pathway described above: Arginine and proline metabolism - Catenulispora acidiphila
KEGG pathway cai00330
Class: Metabolism > Amino acid metabolism

[Modules complete in this genome]
* Proline biosynthesis, glutamate => proline (M00015)
* Proline metabolism (M00972)
